A KEGG organism pathway
Organism: Prosthecochloris aestuarii (Prokaryotes > Bacteria > Chlorobiota > Prosthecochloris)
Derived from the reference map by orthology, which does not show that the pathway is active here.

Reaction sequence 1 (genes listed for only part of it):
1) Propanoyl-CoA => (S)-Methylmalonyl-CoA. Reaction R01859. No gene is listed for this step.
2) (S)-Methylmalonyl-CoA <=> (R)-Methylmalonyl-CoA. (R)-Methylmalonyl-CoA <=> (S)-Methylmalonyl-CoA (R02765, EC 5.1.99.1). Catalysed by methylmalonyl-CoA/ethylmalonyl-CoA epimerase: Paes_0877.
3) (R)-Methylmalonyl-CoA <=> Succinyl-CoA (R00833, EC 5.4.99.2). Catalysed by methylmalonyl-CoA mutase: Paes_0875.

Further reactions:
  L-Leucine <=> 4-Methyl-2-oxopentanoate. L-Leucine + 2-Oxoglutarate <=> 4-Methyl-2-oxopentanoate + L-Glutamate (R01090, EC 2.6.1.42). Catalysed by branched-chain amino acid aminotransferase: Paes_0549.
  Enzyme N6-(dihydrolipoyl)lysine => Enzyme N6-(lipoyl)lysine. Enzyme N6-(dihydrolipoyl)lysine + NAD+ <=> Enzyme N6-(lipoyl)lysine + NADH + H+ (R07618, EC 1.8.1.4). Catalysed by dihydrolipoyl dehydrogenase: Paes_1439.
  (S)-Methylmalonate semialdehyde => Methylmalonate. (S)-Methylmalonate semialdehyde + NAD+ + H2O <=> Methylmalonate + NADH + H+ (R03869, EC 1.2.1.3). Catalysed by aldehyde dehydrogenase (NAD+): Paes_1918.
  L-Valine <=> 3-Methyl-2-oxobutanoic acid. L-Valine + 2-Oxoglutarate <=> 3-Methyl-2-oxobutanoic acid + L-Glutamate (R01214, EC 2.6.1.42). Catalysed by branched-chain amino acid aminotransferase: Paes_0549.
  L-Isoleucine <=> (S)-3-Methyl-2-oxopentanoic acid. L-Isoleucine + 2-Oxoglutarate <=> (S)-3-Methyl-2-oxopentanoic acid + L-Glutamate (R02199, EC 2.6.1.42). Catalysed by branched-chain amino acid aminotransferase: Paes_0549.

Name of this pathway: Valine, leucine and isoleucine degradation - Prosthecochloris aestuarii
KEGG pathway paa00280
Class: Metabolism > Amino acid metabolism
